One subsystem of EMBL GEMs Caloramator mitchellensis VF08, a genome-scale metabolic model of Caloramator mitchellensis VF08: 5 reactions and 4 genes.
The model file names no subsystems; reactions are grouped by the subsystem or pathway that their identifiers have in BiGG, VMH, KEGG or MetaCyc, so a group may be only a fragment of its pathway.

reaction | equation | compartment | EC | gene rule | PMID
Malic enzyme (NAD) | L-Malate + NAD+ → CO2 + NADH + Pyruvate | cytosol | 1.1.1.39 | WP_057979243.1 | -
Malic enzyme (NADP) | L-Malate + NADP+ → CO2 + NADPH + Pyruvate | cytosol | 1.1.1.40 | WP_057979243.1 | -
Inorganic diphosphatase | H2O + Diphosphate → H+ + 2 Phosphate | cytosol | 3.6.1.1 | WP_057978891.1 or WP_057978909.1 | -
Inorganic triphosphatase | H2O + Inorganic triphosphate → H+ + Phosphate + Diphosphate | cytosol | 3.6.1.25 | WP_057978909.1 | -
Phosphoenolpyruvate carboxykinase | ATP + Oxaloacetate → ADP + CO2 + Phosphoenolpyruvate | cytosol | 4.1.1.49 | WP_057976326.1 | -

Subsystem: Anaplerotic Reactions